Pathway: Carbon fixation pathways in prokaryotes - Pseudomonas kielensis
KEGG pathway pkj00720
Organism: Pseudomonas kielensis (Prokaryotes > Bacteria > other Gammaproteobacteria > Pseudomonas)
Derived from the reference map by orthology, which does not show that the pathway is active here.
Class: Metabolism > Energy metabolism

Carbon fixation is an important pathway for autotrophs living in various environments. Plants and cyanobacteria fix CO2 as organic compounds using solar energy mainly by the reductive pentose phosphate cycle (also called Calvin cycle, Calvin-Benson cycle, or Calvin-Benson-Bassham cycle). There are, at least, five additional carbon fixation pathways known to exist in autotrophic bacteria and archaea, which differ in reducing compounds, energy source, and oxygen sensitivity of enzymes. (i) The reductive citric acid cycle (Arnon-Buchanan cycle) is found in microaerophiles and anaerobes, such as green sulfur bacteria. In one complete turn of this cycle, four molecules of CO2 are fixed by the enzymes that are sensitive to oxygen, resulting in the production of one molecule of oxaloacetate, which is itself an intermediate of the cycle. (ii) The reductive acetyl-CoA pathway (Wood-Ljungdahl pathway) is found in strictly anaerobic bacteria and archaea (Proteobacteria, Planctomycetes, Spirochaetes, and Euryarchaeota), some of which are methane-forming. A bifunctional enzyme, carbon monoxide dehydrogenase/acetyl-CoA synthase, catalyzes the reactions from CO2 to CO and from CO2 to a methyl group, and then to generate acetyl-CoA. (iii) The 3-hydroxypropionate bicycle is found in some green non-sulphur bacteria of the family Chloroflexaceae. In one complete turn of this bicycle, three molecules of bicarbonate are converted into one molecule of pyruvate. In addition, this bicycle provides the secondary benefit of useful intermediates for biosynthesis: acetyl-CoA, glyoxylate, and succinyl-CoA. (iv) The hydroxypropionate-hydroxybutyrate cycle is found in aerobic Crenarchaeota, Acidianus, Metallosphaera, and Sulfolobales. Some of the intermediates and the carboxylation reactions are the same as in the 3-hydroxypropionate bicycle. One complete turn of this cycle generates two molecules of acetyl-CoA, one of which is reutilized in the the cycle and the other is removed for cell material biosynthesis. (v) The dicarboxylate-hydroxybutyrate cycle was named after its intermediates: succinate (a kind of dicarboxylate) and hydroxybutyrate. This cycle has been found only in Ignicoccus hospitals, a strictly anaerobic hyperthermophilic archaea. Recent genome study suggests that this cycle may exist in Desulfurococcales (to which Ignicoccus belongs) and Thermoproteales (a taxon close to the origin of archaea). The first half of the cycle, from acetyl-CoA to succinate-CoA, corresponds to the reductive citric acid cycle and the latter half of the cycle, from succinate-CoA to two molecules of acetyl-CoA, corresponds to the hydroxypropionate-hydroxybutyrate cycle.

Reductive citrate cycle (Arnon-Buchanan cycle) (module M00173, partly present)
Step 1: Acetyl-CoA => Pyruvate. Reaction R01196 or R10866. No gene is listed for this step.
Step 2: Pyruvate => Phosphoenolpyruvate. ATP + Pyruvate + H2O <=> AMP + Phosphoenolpyruvate + Orthophosphate (R00199, EC 2.7.9.2). Catalysed by pyruvate, water dikinase: ppsA (Q1W70_19065).
Step 3: Phosphoenolpyruvate => Oxaloacetate. Orthophosphate + Oxaloacetate <=> H2O + Phosphoenolpyruvate + CO2 (R00345, EC 4.1.1.31). Catalysed by phosphoenolpyruvate carboxylase: ppc (Q1W70_04945).
Alternative to steps 2-3: Pyruvate => Oxaloacetate. ATP + Pyruvate + HCO3- <=> ADP + Orthophosphate + Oxaloacetate (R00344, EC 6.4.1.1). Catalysed by pyruvate carboxylase subunit A: Q1W70_10615; pyruvate carboxylase subunit B: oadA (Q1W70_10620).
Step 4: Oxaloacetate => (S)-Malate. Reaction R00342. No gene is listed for this step.
Step 5: (S)-Malate <=> Fumarate. (S)-Malate <=> Fumarate + H2O (R01082, EC 4.2.1.2). Catalysed by fumarate hydratase, class I: Q1W70_16245; fumarate hydratase, class II: Q1W70_05980, Q1W70_17810.
Step 6: Fumarate <=> Succinate. Quinone + Succinate <=> Hydroquinone + Fumarate (R02164, EC 1.3.5.1). Catalysed by succinate dehydrogenase flavoprotein subunit: sdhA (Q1W70_02595); succinate dehydrogenase iron-sulfur subunit: Q1W70_02590; succinate dehydrogenase cytochrome b subunit: sdhC (Q1W70_02605); succinate dehydrogenase membrane anchor subunit: sdhD (Q1W70_02600).
Step 7: Succinate => Succinyl-CoA. ATP + Succinate + CoA <=> ADP + Orthophosphate + Succinyl-CoA (R00405, EC 6.2.1.5). Catalysed by succinyl-CoA synthetase alpha subunit: sucD (Q1W70_02565); succinyl-CoA synthetase beta subunit: sucC (Q1W70_02570).
Step 8: Succinyl-CoA => 2-Oxoglutarate. Reaction R01197. No gene is listed for this step.
Step 9: 2-Oxoglutarate => Isocitrate. Isocitrate + NADP+ <=> 2-Oxoglutarate + CO2 + NADPH + H+ (R00267, EC 1.1.1.42). Catalysed by isocitrate dehydrogenase: Q1W70_19945, icd (Q1W70_19950).
Step 10: Isocitrate => cis-Aconitate. Isocitrate <=> cis-Aconitate + H2O (R01900, EC 4.2.1.3). Catalysed by aconitate hydratase 2 / 2-methylisocitrate dehydratase: acnB (Q1W70_20600); aconitate hydratase A / 2-methylisocitrate dehydratase: acnA (Q1W70_19370).
Step 11: cis-Aconitate => Citrate. Citrate <=> cis-Aconitate + H2O (R01325, EC 4.2.1.3). Catalysed by aconitate hydratase 2 / 2-methylisocitrate dehydratase: acnB; aconitate hydratase A / 2-methylisocitrate dehydratase: acnA.
Step 12: Citrate => (3S)-Citryl-CoA. Reaction R01322. No gene is listed for this step.
Step 13: (3S)-Citryl-CoA => Oxaloacetate + Acetyl-CoA. Reaction R00354. No gene is listed for this step.

Further reactions
Acetyl-CoA => Malonyl-CoA. ATP + Acetyl-CoA + HCO3- <=> ADP + Orthophosphate + Malonyl-CoA (R00742, EC 6.4.1.2). Catalysed by acetyl-CoA carboxylase, biotin carboxylase subunit: accC (Q1W70_07160); acetyl-CoA carboxylase carboxyl transferase subunit alpha: Q1W70_04715; acetyl-CoA carboxylase carboxyl transferase subunit beta: accD (Q1W70_20245); acetyl-CoA carboxylase biotin carboxyl carrier protein: accB (Q1W70_07155), Q1W70_16920.
(S)-Methylmalonyl-CoA => (R)-Methylmalonyl-CoA. (R)-Methylmalonyl-CoA <=> (S)-Methylmalonyl-CoA (R02765, EC 5.1.99.1). Catalysed by methylmalonyl-CoA/ethylmalonyl-CoA epimerase: Q1W70_22065.
Acetoacetyl-CoA => Acetyl-CoA. 2 Acetyl-CoA <=> CoA + Acetoacetyl-CoA (R00238, EC 2.3.1.9). Catalysed by acetyl-CoA C-acetyltransferase: Q1W70_00880, Q1W70_02030, Q1W70_06975, Q1W70_18895, Q1W70_22890, Q1W70_26275.
10-Formyltetrahydrofolate => 5,10-Methenyltetrahydrofolate. 5,10-Methenyltetrahydrofolate + H2O <=> 10-Formyltetrahydrofolate + H+ (R01655, EC 3.5.4.9). Catalysed by methylenetetrahydrofolate dehydrogenase (NADP+) / methenyltetrahydrofolate cyclohydrolase: folD (Q1W70_01490).
5,10-Methenyltetrahydrofolate => 5,10-Methylenetetrahydrofolate. 5,10-Methylenetetrahydrofolate + NADP+ <=> 5,10-Methenyltetrahydrofolate + NADPH (R01220, EC 1.5.1.5). Catalysed by methylenetetrahydrofolate dehydrogenase (NADP+) / methenyltetrahydrofolate cyclohydrolase: folD.
5,10-Methylenetetrahydrofolate => 5-Methyltetrahydrofolate. 5-Methyltetrahydrofolate + NAD+ <=> 5,10-Methylenetetrahydrofolate + NADH + H+ (R07168, EC 1.5.1.54). Catalysed by methylenetetrahydrofolate reductase (NADH): metF (Q1W70_12105).
Acetyl-CoA <=> Acetyl phosphate. Acetyl-CoA + Orthophosphate <=> CoA + Acetyl phosphate (R00230, EC 2.3.1.8). Catalysed by phosphate acetyltransferase: pta (Q1W70_05835).
Acetate => Acetyl-CoA. ATP + Acetate + CoA <=> AMP + Diphosphate + Acetyl-CoA (R00235, EC 6.2.1.1). Catalysed by acetyl-CoA synthetase: acs (Q1W70_03905), acs (Q1W70_14315), Q1W70_22880, acsA (Q1W70_27040).
